Organism: Planctomicrobium piriforme. Proteins placed by automatic annotation (unreviewed entries).

Member: beta-ketoacyl-[acyl-carrier-protein] synthase III (EC 2.3.1.180). Genes: fabH (SAMN05421753_1154, A0A1I3N634)
  malonyl-[ACP] + acetyl-CoA + H(+) = 3-oxobutanoyl-[ACP] + CO2 + CoA [RHEA:12080]
Member: 3-oxoacyl-[acyl-carrier-protein] reductase (EC 1.1.1.100). Genes: SAMN05421753_105254 (A0A1I3FIL2)
  a (3R)-hydroxyacyl-[ACP] + NADP(+) = a 3-oxoacyl-[ACP] + NADPH + H(+) [RHEA:17397]
Member: beta-ketoacyl-[acyl-carrier-protein] synthase I (EC 2.3.1.41); beta-ketoacyl-[acyl-carrier-protein] synthase II (EC 2.3.1.179). Genes: SAMN05421753_10890 (A0A1I3HJX2), SAMN05421753_110149 (A0A1I3JEQ7)
  a fatty acyl-[ACP] + malonyl-[ACP] + H(+) = a 3-oxoacyl-[ACP] + holo-[ACP] + CO2 [RHEA:22836]
  (9Z)-hexadecenoyl-[ACP] + malonyl-[ACP] + H(+) = 3-oxo-(11Z)-octadecenoyl-[ACP] + holo-[ACP] + CO2 [RHEA:55040]
Other members. Genes: acpP (SAMN05421753_105253, A0A1I3FHQ2), acpP (SAMN05421753_10891, A0A1I3HJJ3), SAMN05421753_109130 (A0A1I3IHZ3)

Pathway: fatty acid biosynthesis (lipid metabolism) in Planctomicrobium piriforme.
